Carbohydrate metabolism > starch metabolism > biosynthesis > starch synthase activities > starch synthase (SSIII)
Olea europaea, MapMan bin assignment (PLAZA 5.0)

Identifier: 3.2.2.4.3
Parent bin: Carbohydrate metabolism > starch metabolism > biosynthesis > starch synthase activities

Genes assigned to this bin (2):
- Oeu051208.1
- Oeu051893.1
